Glycosphingolipid biosynthesis - ganglio series - Pistacia vera (pistachio)
KEGG pathway pvy00604
Organism: Pistacia vera (pistachio) (Eukaryotes > Plants > Eudicots > Sumac family)
Genes are placed on KEGG's reference pathway by orthology. The organism may not use every step.
Class: Metabolism > Glycan biosynthesis and metabolism

## Reactions
GM1 => GM2. GM1 + H2O <=> GM2 + D-Galactose (R06010, EC 3.2.1.23). Catalysed by beta-galactosidase: 116121626.
GM2 => GM3. GM2 + H2O <=> GM3 + N-Acetyl-D-galactosamine (R06004, EC 3.2.1.52). Catalysed by hexosaminidase: 116112265, 116125770, 116125794, 116146532.
